Gut microbiome atlas model msp_0471: Biosynthesis of unsaturated fatty acids
Organism: unclassified Clostridiales 6 (metagenomic species pangenome msp_0471)
3 reactions.
The model file names no subsystems; reactions are grouped by the subsystem or pathway that their identifiers have in BiGG, VMH, KEGG or MetaCyc, so a group may be only a fragment of its pathway.

- NADPH + H+ + 3-Oxostearoyl-CoA -> NADP + 3-Hydroxystearoyl-CoA in the cytosol. rxn07573 (EC 1.1.1.-), no gene assigned.
- CoA + (6Z,9Z,12Z,15Z,18Z,21Z)-3-Oxotetracosahexa-6,9,12,15,18,21-enoyl-CoA -> Acetyl-CoA + (4Z,7Z,10Z,13Z,16Z,19Z)-Docosahexaenoyl-CoA in the cytosol. rxn07727 (EC 2.3.1.16), no gene assigned.
- CoA + (6Z,9Z,12Z,15Z,18Z)-3-Oxotetracosapenta-6,9,12,15,18-enoyl-CoA -> Acetyl-CoA + (4Z,7Z,10Z,13Z,16Z)-Docosapentaenoyl-CoA in the cytosol. rxn07743 (EC 2.3.1.16), no gene assigned.